Nicotinate and nicotinamide metabolism - Acidianus manzaensis
KEGG pathway aman00760
Organism: Acidianus manzaensis (Prokaryotes > Archaea > Thermoproteota > Acidianus)
The steps and any description are KEGG's general ones. This genome's genes are matched to them by orthology.
Class: Metabolism > Metabolism of cofactors and vitamins

## NAD biosynthesis, aspartate => quinolinate => NAD (module M00115, partly present)
Step 1: L-Aspartate => Iminoaspartate. L-Aspartate + Oxygen <=> Iminoaspartate + Hydrogen peroxide (R00481, EC 1.4.3.16). Catalysed by L-aspartate oxidase: B6F84_02895.
Step 2: Iminoaspartate => Quinolinate. Quinolinate + 2 H2O + Orthophosphate <=> Iminoaspartate + Glycerone phosphate (R04292, EC 2.5.1.72). Catalysed by quinolinate synthase: B6F84_02645.
Step 3: Quinolinate => Nicotinate D-ribonucleotide. Nicotinate D-ribonucleotide + Diphosphate + CO2 <=> Quinolinate + 5-Phospho-alpha-D-ribose 1-diphosphate (R03348, EC 2.4.2.19). Catalysed by nicotinate-nucleotide pyrophosphorylase (carboxylating): B6F84_01750.
Step 4: Nicotinate D-ribonucleotide <=> Deamino-NAD+. ATP + Nicotinate D-ribonucleotide <=> Diphosphate + Deamino-NAD+ (R03005, EC 2.7.7.1). Catalysed by nicotinamide-nucleotide adenylyltransferase: B6F84_05410, B6F84_07335.
Step 5: Deamino-NAD+ => NAD+. ATP + Deamino-NAD+ + Ammonia <=> AMP + Diphosphate + NAD+ (R00189, EC 6.3.1.5). Catalysed by NAD+ synthase: B6F84_02390.

## Further reactions
Maleic acid <=> Fumarate (R01087, EC 5.2.1.1). Catalysed by maleate isomerase: B6F84_01570, B6F84_04585.
Nicotinate D-ribonucleotide <=> Nicotinate. Nicotinate D-ribonucleotide + Diphosphate + ADP + Orthophosphate <=> Nicotinate + 5-Phospho-alpha-D-ribose 1-diphosphate + ATP + H2O + H+ (R01724, EC 6.3.4.21). Catalysed by nicotinate phosphoribosyltransferase: B6F84_10855.
Nicotinamide D-ribonucleotide <=> NAD+. ATP + Nicotinamide D-ribonucleotide <=> Diphosphate + NAD+ (R00137, EC 2.7.7.1). Catalysed by nicotinamide-nucleotide adenylyltransferase: B6F84_05410, B6F84_07335.
NAD+ => NADP+. ATP + NAD+ <=> ADP + NADP+ (R00104, EC 2.7.1.23). Catalysed by NAD+ kinase: B6F84_02625.
NAD+ => Nicotinamide. NAD+ + Histone N6-acetyl-L-lysine + H2O <=> Nicotinamide + Histone-L-lysine + O-Acetyl-ADP-ribose + H+ (R10633, EC 2.3.1.286). Catalysed by NAD-dependent protein deacetylase/lipoamidase: B6F84_03760.
NAD+ => Nicotinamide. NAD+ + Protein N6-acetyl-L-lysine + H2O <=> Nicotinamide + Protein lysine + O-Acetyl-ADP-ribose + H+ (R10634, EC 2.3.1.286). Catalysed by NAD-dependent protein deacetylase/lipoamidase: B6F84_03760.
